Organism: Ophiocordyceps australis. Proteins placed by automatic annotation (unreviewed entries).

Other members. Genes: CDD81_2915 (A0A2C5YHF7), CDD82_7461 (A0A2C5YM92)

Pathway: protein lipoylation via exogenous pathway (protein modification) in Ophiocordyceps australis.
